Pathway: Pentose phosphate pathway - Bacillus aerophilus
KEGG pathway baer00030
Organism: Bacillus aerophilus (Prokaryotes > Bacteria > Bacilli > Bacillus)
Derived from the reference map by orthology, which does not show that the pathway is active here.
Class: Metabolism > Carbohydrate metabolism

## Pentose phosphate pathway (Pentose phosphate cycle) (module M00004, complete in this genome)
1) beta-D-Glucose 6-phosphate => D-Glucono-1,5-lactone 6-phosphate. beta-D-Glucose 6-phosphate + NADP+ <=> D-Glucono-1,5-lactone 6-phosphate + NADPH + H+ (R02736, EC 1.1.1.363, 1.1.1.49). Catalysed by glucose-6-phosphate 1-dehydrogenase: BAE_18495. Alternatively: beta-D-Glucose 6-phosphate + NAD+ <=> D-Glucono-1,5-lactone 6-phosphate + NADH + H+ (R10907, EC 1.1.1.363). Catalysed by glucose-6-phosphate 1-dehydrogenase: BAE_18495.
2) D-Glucono-1,5-lactone 6-phosphate => 6-Phospho-D-gluconate. D-Glucono-1,5-lactone 6-phosphate + H2O <=> 6-Phospho-D-gluconate (R02035, EC 3.1.1.31). Catalysed by 6-phosphogluconolactonase: BAE_00865.
3) 6-Phospho-D-gluconate => D-Ribulose 5-phosphate. 6-Phospho-D-gluconate + NADP+ <=> D-Ribulose 5-phosphate + CO2 + NADPH + H+ (R01528, EC 1.1.1.44). Catalysed by 6-phosphogluconate dehydrogenase: BAE_18540. Alternatively: 6-Phospho-D-gluconate + NAD+ <=> D-Ribulose 5-phosphate + CO2 + NADH + H+ (R10221, EC 1.1.1.343). Catalysed by 6-phosphogluconate dehydrogenase: BAE_18540.
4) D-Ribulose 5-phosphate <=> D-Xylulose 5-phosphate (R01529, EC 5.1.3.1). Catalysed by ribulose-phosphate 3-epimerase: BAE_15285.
5) From the product of step 3: D-Ribulose 5-phosphate <=> D-Ribose 5-phosphate. D-Ribose 5-phosphate <=> D-Ribulose 5-phosphate (R01056, EC 5.3.1.6). Catalysed by ribose 5-phosphate isomerase B: rpiB (BAE_05595).
6) D-Ribose 5-phosphate + D-Xylulose 5-phosphate <=> Sedoheptulose 7-phosphate + D-Glyceraldehyde 3-phosphate. Sedoheptulose 7-phosphate + D-Glyceraldehyde 3-phosphate <=> D-Ribose 5-phosphate + D-Xylulose 5-phosphate (R01641, EC 2.2.1.1). Catalysed by transketolase: tkt (BAE_16340).
7) Sedoheptulose 7-phosphate + D-Glyceraldehyde 3-phosphate <=> D-Erythrose 4-phosphate + D-Fructose 6-phosphate (R08575, EC 2.2.1.2). Catalysed by transaldolase: fsa (BAE_05680).
8) D-Erythrose 4-phosphate + D-Xylulose 5-phosphate <=> D-Fructose 6-phosphate + D-Glyceraldehyde 3-phosphate. D-Fructose 6-phosphate + D-Glyceraldehyde 3-phosphate <=> D-Erythrose 4-phosphate + D-Xylulose 5-phosphate (R01067, EC 2.2.1.1). Catalysed by transketolase: tkt.
9) D-Fructose 6-phosphate <=> alpha-D-Glucose 6-phosphate. alpha-D-Glucose 6-phosphate <=> D-Fructose 6-phosphate (R13199, EC 5.3.1.9). Catalysed by glucose-6-phosphate isomerase: BAE_02645.
10) alpha-D-Glucose 6-phosphate <=> beta-D-Glucose 6-phosphate (R02739, EC 5.3.1.9). Catalysed by glucose-6-phosphate isomerase: BAE_02645.

## Formaldehyde assimilation, ribulose monophosphate pathway (module M00345, complete in this genome)
1) D-Ribulose 5-phosphate + Formaldehyde <=> D-arabino-Hex-3-ulose 6-phosphate (R05338, EC 4.1.2.43). Catalysed by 3-hexulose-6-phosphate synthase: hxlA (BAE_00125).
2) D-arabino-Hex-3-ulose 6-phosphate <=> D-Fructose 6-phosphate (R05339, EC 5.3.1.27). Catalysed by 6-phospho-3-hexuloisomerase: hxlB (BAE_00120).
3) D-Fructose 6-phosphate => D-Fructose 1,6-bisphosphate. ATP + D-Fructose 6-phosphate <=> ADP + D-Fructose 1,6-bisphosphate (R00756, EC 2.7.1.11). Catalysed by 6-phosphofructokinase 1: pfkA (BAE_01275).
4) D-Fructose 1,6-bisphosphate <=> D-Glyceraldehyde 3-phosphate. D-Fructose 1,6-bisphosphate <=> Glycerone phosphate + D-Glyceraldehyde 3-phosphate (R01068, EC 4.1.2.13). Catalysed by fructose-bisphosphate aldolase, class II: fba (BAE_05685).

## Further reactions
  2-Dehydro-3-deoxy-6-phospho-D-gluconate <=> D-Glyceraldehyde 3-phosphate + Pyruvate (R05605, EC 4.1.2.14). Catalysed by 2-dehydro-3-deoxyphosphogluconate aldolase / (4S)-4-hydroxy-2-oxoglutarate aldolase: BAE_05140.
  D-Ribose 5-phosphate <=> 5-Phospho-alpha-D-ribose 1-diphosphate. ATP + D-Ribose 5-phosphate <=> AMP + 5-Phospho-alpha-D-ribose 1-diphosphate (R01049, EC 2.7.6.1). Catalysed by ribose-phosphate pyrophosphokinase: BAE_07860.
  2-Dehydro-3-deoxy-D-gluconate => 2-Dehydro-3-deoxy-6-phospho-D-gluconate. ATP + 2-Dehydro-3-deoxy-D-gluconate <=> ADP + 2-Dehydro-3-deoxy-6-phospho-D-gluconate (R01541, EC 2.7.1.45). Catalysed by 2-dehydro-3-deoxygluconokinase: BAE_05145.
  D-Fructose 1,6-bisphosphate => D-Fructose 6-phosphate. D-Fructose 1,6-bisphosphate + H2O <=> D-Fructose 6-phosphate + Orthophosphate (R00762, EC 3.1.3.11). Catalysed by fructose-1,6-bisphosphatase II: glpX (BAE_05670).
  alpha-D-Glucose 6-phosphate <=> beta-D-Fructose 6-phosphate (R02740, EC 5.3.1.9). Catalysed by glucose-6-phosphate isomerase: BAE_02645.
  D-Gluconic acid => 6-Phospho-D-gluconate. ATP + D-Gluconic acid <=> ADP + 6-Phospho-D-gluconate (R01737, EC 2.7.1.12). Catalysed by gluconokinase: gntK (BAE_06825).
  D-Gluconic acid <=> 2-Keto-D-gluconic acid. D-Gluconic acid + NADP+ <=> 2-Keto-D-gluconic acid + NADPH + H+ (R01739, EC 1.1.1.215). Catalysed by glyoxylate/hydroxypyruvate/2-ketogluconate reductase: BAE_04520.
  D-Ribose <=> D-Ribose 5-phosphate. ATP + D-Ribose <=> ADP + D-Ribose 5-phosphate (R01051, EC 2.7.1.15). Catalysed by ribokinase: rbsK (BAE_05245).
  alpha-D-Ribose 1-phosphate <=> D-Ribose 5-phosphate (R01057, EC 5.4.2.2, 5.4.2.7). Catalysed by phosphoglucomutase: BAE_12290; phosphopentomutase: deoB (BAE_18320).
  beta-D-Glucose <=> D-Glucono-1,5-lactone. beta-D-Glucose + NAD+ <=> D-Glucono-1,5-lactone + NADH + H+ (R01520, EC 1.1.1.47). Catalysed by glucose 1-dehydrogenase: BAE_09180, BAE_18530.
  beta-D-Glucose <=> D-Glucono-1,5-lactone. beta-D-Glucose + NADP+ <=> D-Glucono-1,5-lactone + NADPH + H+ (R01521, EC 1.1.1.47). Catalysed by glucose 1-dehydrogenase: BAE_09180, BAE_18530.
  2-Deoxy-D-ribose 1-phosphate <=> 2-Deoxy-D-ribose 5-phosphate (R02749, EC 5.4.2.7). Catalysed by phosphopentomutase: deoB.
  2-Deoxy-D-ribose 5-phosphate <=> D-Glyceraldehyde 3-phosphate. 2-Deoxy-D-ribose 5-phosphate <=> D-Glyceraldehyde 3-phosphate + Acetaldehyde (R01066, EC 4.1.2.4). Catalysed by deoxyribose-phosphate aldolase: deoC (BAE_06745).
  Deoxyribose <=> 2-Deoxy-D-ribose 5-phosphate. 2-Deoxy-D-ribose 5-phosphate + ADP <=> Deoxyribose + ATP (R02750, EC 2.7.1.15). Catalysed by ribokinase: rbsK.

## Modules complete in this genome
  Formaldehyde assimilation, ribulose monophosphate pathway (M00345)
  Pentose phosphate pathway (Pentose phosphate cycle) (M00004)
  PRPP biosynthesis, ribose-5P => PRPP (M00005)
  Pentose phosphate pathway, oxidative phase, glucose-6P => ribulose-5P (M00006)
  Pentose phosphate pathway, non-oxidative phase, fructose-6P => ribose-5P (M00007)
  Galacturonate degradation, bacteria, galacturonate => pyruvate + glyceraldehyde-3P (M00631)
